Hydrogen sulfide biosynthesis in Dictyobacter aurantiacus

Class: Sulfur metabolism. Proteins placed by automatic annotation (unreviewed entries).

Sub-pathway: sulfite from sulfate
Step 1 of 3: sulfate adenylyltransferase (EC 2.7.7.4). Genes: sat (KDAU_29720, A0A401ZFR7)
  sulfate + ATP + H(+) = adenosine 5'-phosphosulfate + diphosphate [RHEA:18133]
Step 2 of 3: adenylyl-sulfate kinase (EC 2.7.1.25). Genes: cysC (KDAU_29710, A0A401ZFK1)
  adenosine 5'-phosphosulfate + ATP = 3'-phosphoadenylyl sulfate + ADP + H(+) [RHEA:24152]
